Pathway: Galactose metabolism - Oleispira antarctica
KEGG pathway oai00052
Organism: Oleispira antarctica (Prokaryotes > Bacteria > other Gammaproteobacteria > Oleispira)
The steps and any description are KEGG's general ones. This genome's genes are matched to them by orthology.
Class: Metabolism > Carbohydrate metabolism

[Reactions]
- UDP-alpha-D-galactose <=> UDP-glucose. UDP-glucose <=> UDP-alpha-D-galactose (R00291, EC 5.1.3.2). Catalysed by UDP-glucose 4-epimerase: galE (OLEAN_C19620), OLEAN_C14060.
- D-Glucose 1-phosphate <=> UDP-glucose. UTP + D-Glucose 1-phosphate <=> Diphosphate + UDP-glucose (R00289, EC 2.7.7.9). Catalysed by UTP--glucose-1-phosphate uridylyltransferase: galU (OLEAN_C19630), galU (OLEAN_C25170).
- D-Glucose 1-phosphate <=> alpha-D-Glucose 6-phosphate (R00959, EC 5.4.2.2). Catalysed by phosphomannomutase / phosphoglucomutase: manB (OLEAN_C38520).
